# Ribosome biogenesis in eukaryotes - Actinomyces urogenitalis
KEGG pathway auo03008
Organism: Actinomyces urogenitalis (Prokaryotes > Bacteria > Actinomycetota > Actinomyces)
Projected from a reference pathway through KEGG orthologs, so not all of it need apply to this organism.
Only part of this genome's gene assignments is listed here.
Class: Genetic Information Processing > Translation

[Genes]
- rnc (R3I39_07125): ribonuclease III [K03685; EC 3.1.26.3]
- orn (R3I39_06365): oligoribonuclease [K13288; EC 3.1.-.-]
